Pathway: Nitrogen metabolism - Hyphomicrobium nitrativorans
KEGG pathway hni00910
Organism: Hyphomicrobium nitrativorans (Prokaryotes > Bacteria > Alphaproteobacteria > Hyphomicrobium)
Projected from a reference pathway through KEGG orthologs, so not all of it need apply to this organism.
Class: Metabolism > Energy metabolism

## Denitrification, nitrate => nitrogen (module M00529, complete in this genome)
(1) Nitrate <=> Nitrite. Nitrite + Acceptor + H2O <=> Nitrate + Reduced acceptor (R00798, EC 1.7.99.-). Catalysed by assimilatory nitrate reductase catalytic subunit: W911_01345; nitrate reductase (cytochrome): W911_13875; nitrate reductase (cytochrome), electron transfer subunit: W911_13870.
- Alternative to step 1: Nitrate => Nitrite. 2 Ferrocytochrome + Nitrate <=> 2 Ferricytochrome + Nitrite + H2O (R03071, EC 1.9.6.1). Catalysed by nitrate reductase (cytochrome): W911_13875.
(2) Nitrite => Nitric oxide. Nitric oxide + H2O + Ferricytochrome c <=> Nitrite + Ferrocytochrome c + H+ (R00783, EC 1.7.2.1). Catalysed by nitrite reductase (NO-forming): W911_13050. Alternatively: Nitric oxide + H2O + Oxidized azurin <=> Nitrite + Reduced azurin + H+ (R00785, EC 1.7.2.1). Catalysed by nitrite reductase (NO-forming): W911_13050.
(3) Nitric oxide => Nitrous oxide. 2 Nitric oxide + 2 Ferrocytochrome c + 2 H+ <=> Nitrous oxide + 2 Ferricytochrome c + H2O (R00294, EC 1.7.2.5). Catalysed by nitric oxide reductase subunit B: W911_07425.
(4) Nitrous oxide => Nitrogen. Nitrogen + 2 Ferricytochrome c + H2O <=> Nitrous oxide + 2 Ferrocytochrome c + 2 H+ (R02804, EC 1.7.2.4). Catalysed by nitrous-oxide reductase: W911_08055.

## Assimilatory nitrate reduction, nitrate => ammonia (module M00531, complete in this genome)
(1) Nitrate <=> Nitrite. Reaction R00798 (W911_01345, W911_13875, W911_13870), as in step 1 of module M00529.
(2) Nitrite => Ammonia. Ammonia + 2 H2O + 6 Oxidized ferredoxin <=> Nitrite + 6 Reduced ferredoxin + 6 H+ (R00790, EC 1.7.7.1). Catalysed by ferredoxin-nitrite reductase: nirA (W911_01355). Alternatively: Ammonia + 3 NAD+ + 2 H2O <=> Nitrite + 3 NADH + 3 H+ (R00787, EC 1.7.1.4). Catalysed by nitrite reductase [NAD(P)H] large subunit: W911_01360. Alternatively: Ammonia + 3 NADP+ + 2 H2O <=> Nitrite + 3 NADPH + 3 H+ (R00789, EC 1.7.1.4). Catalysed by nitrite reductase [NAD(P)H] large subunit: W911_01360.

## Other genes on the map
- W911_01375: Bicarbonate-binding protein CmpA [K15576]
- W911_01370: bicarbonate ABC transporter permease [K15577]
- W911_01365: nitrate ABC transporter ATP-binding protein [K15578; EC 7.3.2.4]
- W911_07420: cytochrome

## Modules complete in this genome
- Denitrification, nitrate => nitrogen (M00529)
- Assimilatory nitrate reduction, nitrate => ammonia (M00531)
